Organism: Deferribacter desulfuricans SSM1. Proteins placed by automatic annotation (unreviewed entries).

Member: 3-deoxy-8-phosphooctulonate synthase (EC 2.5.1.55). Genes: kdsA (DEFDS_1038, D3PD35)
  D-arabinose 5-phosphate + phosphoenolpyruvate + H2O = 3-deoxy-alpha-D-manno-2-octulosonate-8-phosphate + phosphate [RHEA:14053]
Member: 3-deoxy-manno-octulosonate cytidylyltransferase (EC 2.7.7.38). Genes: kdsB (DEFDS_1036, D3PD33)
  3-deoxy-alpha-D-manno-oct-2-ulosonate + CTP = CMP-3-deoxy-beta-D-manno-octulosonate + diphosphate [RHEA:23448]

Pathway: lipopolysaccharide biosynthesis (bacterial outer membrane biogenesis) in Deferribacter desulfuricans SSM1.
